Aromatic Acid Breakdown in Streptomyces acidiscabies 84 104
Subsystem of EMBL GEMs Streptomyces acidiscabies 84 104, a genome-scale metabolic model of Streptomyces acidiscabies 84 104. It holds 3 reactions and 2 genes.
The model file names no subsystems; reactions are grouped by the subsystem or pathway that their identifiers have in BiGG, VMH, KEGG or MetaCyc, so a group may be only a fragment of its pathway.

- H+ [periplasm] + 3 Hydroxyphenylacetic acid [periplasm] => H+ [cytosol] + 3 Hydroxyphenylacetic acid [cytosol]. HPA permease, encoded by ACSCB5_RS01160 [WP_010356750_1].
- H+ + NADH + O2 + 3 Hydroxyphenylacetic acid => H2O + NAD+ + 3-4-Dihydroxyphenylacetate in the cytosol. HPA monooxygenase (EC 1.14.14.9), no gene assigned.
- Phenylacetic acid [extracellular space] <=> Phenylacetic acid [periplasm]. Phenylacetic acid transport via outer membrane porin, encoded by ACSCB5_RS36345 [WP_040837332_1].